# Protein modification > lipidation > glycophosphatidylinositol (GPI) anchor addition > GPI transamidase complex > component PIG-T

Organism: Spirodela polyrhiza
Source: MapMan bin assignment (PLAZA 5.0)

Genes assigned to this bin (1):
- Spipo4G0050500

Identifier: 18.3.4.2.3
Parent bin: Protein modification > lipidation > glycophosphatidylinositol (GPI) anchor addition > GPI transamidase complex
